Pyridoxal 5'-phosphate biosynthesis in Streptomyces spectabilis

Class: Cofactor biosynthesis. Proteins placed by automatic annotation (unreviewed entries).

Member: pyridoxal 5'-phosphate synthase (glutamine hydrolyzing) (EC 4.3.3.6). Genes: pdxS (FHS40_004924, A0A516R4A0)
  aldehydo-D-ribose 5-phosphate + D-glyceraldehyde 3-phosphate + L-glutamine = pyridoxal 5'-phosphate + L-glutamate + phosphate + 3 H2O + H(+) [RHEA:31507]
Member: pyridoxal 5'-phosphate synthase (glutamine hydrolyzing) (EC 4.3.3.6); glutaminase (EC 3.5.1.2). Genes: pdxT (FHS40_004923, A0A5P2X8T2)
  aldehydo-D-ribose 5-phosphate + D-glyceraldehyde 3-phosphate + L-glutamine = pyridoxal 5'-phosphate + L-glutamate + phosphate + 3 H2O + H(+) [RHEA:31507]
  L-glutamine + H2O = L-glutamate + NH4(+) [RHEA:15889]
